MapMan bin: Nucleotide metabolism > pyrimidines > de novo biosynthesis > UMP synthase
Species: Musa acuminata
Database: MapMan bin assignment (PLAZA 5.0)
Identifier: 6.2.1.5
Parent bin: Nucleotide metabolism > pyrimidines > de novo biosynthesis

Genes assigned to this bin (1):
- Ma08_g30030
